A KEGG organism pathway
Organism: Nocardia arthritidis (Prokaryotes > Bacteria > Actinomycetota > Nocardia)
The steps and any description are KEGG's general ones. This genome's genes are matched to them by orthology.
Only part of this genome's gene assignments is listed here.

Interactions and regulation (reference wiring, genes placed by orthology)
- Sulfate/Thiosulfate is linked to the complex of cysA + cysW + cysT (relation type not given).
- Orthophosphate is linked to the complex of F5544_03305 [pstB] + pstA + pstC (relation type not given).
- Lipopolysaccharide is linked to F5544_01050 [wzt] (relation type not given).
- Taurine is linked to the complex of F5544_42325 [tauB] + F5544_42335 [tauC] (relation type not given).
- Alkanesulfonate is linked to F5544_19760 [ssuB]/F5544_25990 [ssuB] (relation type not given).
- Hemine is linked to F5544_40450 [hrtB] (relation type not given).
- Molybdate is linked to the complex of F5544_45285 [modC] + modB + modA (relation type not given).
- L-Cystine is linked to F5544_15965 [tcyB] (relation type not given).
- L-Glutamate is linked to the complex of F5544_30185 [gluA] + F5544_30195 [gluC] (relation type not given).
- Betaine/Choline/L-Proline is linked to the complex of F5544_29805 [opuA]/F5544_37565 [opuA] + F5544_29800 [opuBD] (relation type not given).
- L-Valine/L-Leucine/L-Isoleucine is linked to the complex of F5544_16035 [livF] + F5544_16030 [livG] + F5544_16025 [livM] + F5544_16020 [livH] + F5544_16015 [livK] (relation type not given).
- Oligopeptide is linked to the complex of F5544_01975 [oppF] + F5544_01970 [oppC] + F5544_01965 [oppB] + F5544_01960 [oppA] group (F5544_01960 [oppA], F5544_13110 [oppA], F5544_17535 [oppA], F5544_17665 [oppA], F5544_20200 [oppA], F5544_24290 [oppA]) (relation type not given).
- Chitobiose is linked to the complex of F5544_25520 [dasB] + F5544_25515 [dasA] (relation type not given).
- Phospholipid is linked to F5544_02925 [mlaD] group (F5544_02925 [mlaD], F5544_02940 [mlaD], F5544_17440 [mlaD], F5544_17455 [mlaD], F5544_17460 [mlaD], F5544_23780 [mlaD], F5544_25925 [mlaD], F5544_25945 [mlaD], F5544_35375 [mlaD], F5544_40920 [mlaD], F5544_45130 [mlaD], F5544_45145 [mlaD]) (relation type not given).
- Coelichelin/Fe-enterobactin is linked to the complex of F5544_20800 [fepD] + F5544_20790 [fepC]/F5544_31185 [fepC] (relation type not given).
- Adenosine/Inosine/Uridine is linked to F5544_35675 [nupA] (relation type not given).
- L-Arabinose is linked to F5544_25620 [araG] (relation type not given).
- D-Xylose is linked to F5544_08055 [xylG]/F5544_43575 [xylG] (relation type not given).
- AI-2/D-Ribose/D-Xylose is linked to the complex of F5544_24800 [rbsA] + F5544_16800 [rbsC] (relation type not given).
- D-Fructose is linked to F5544_21330 [frcC] (relation type not given).
- Biotin is linked to F5544_38605 [ecfT] (relation type not given).
- sn-Glycerol 3-phosphate is linked to ugpC (relation type not given).

Genes
- F5544_16030: ATP-binding cassette domain-containing protein [K01995]
- F5544_16035: ATP-binding cassette domain-containing protein [K01996]
- F5544_16020: branched-chain amino acid ABC transporter permease [K01997]
- F5544_16025: branched-chain amino acid ABC transporter permease [K01998]
- F5544_16015: ABC transporter substrate-binding protein [K01999]
- F5544_45285: ATP-binding cassette domain-containing protein [K02017; EC 7.3.2.5]
- modB (F5544_45290): molybdate transport system permease protein [K02018]
- modA (F5544_45295): molybdate transport system substrate-binding protein [K02020]
- F5544_03305: phosphate ABC transporter ATP-binding protein [K02036; EC 7.3.2.1]
- pstC (F5544_03295): phosphate transport system permease protein [K02037]
- pstA (F5544_03300): phosphate transport system permease protein [K02038]
- cysA (F5544_11985): sulfate ABC transporter ATP-binding protein [K02045; EC 7.3.2.3]
- cysT (F5544_11975): sulfate/thiosulfate transport system permease protein [K02046]
- cysW (F5544_11980): sulfate/thiosulfate transport system permease protein [K02047]
- F5544_02925: MCE family protein [K02067]
- F5544_02940: MCE family protein [K02067]
- F5544_17440: MCE family protein [K02067]
- F5544_17455: MCE family protein [K02067]
- F5544_17460: MCE family protein [K02067]
- F5544_23780: MCE family protein [K02067]
- F5544_25925: MCE family protein [K02067]
- F5544_25945: MCE family protein [K02067]
- F5544_35375: MCE family protein [K02067]
- F5544_40920: MCE family protein [K02067]
- F5544_45130: MCE family protein [K02067]
- F5544_45145: MCE family protein [K02067]
- ugpC (F5544_45215): sn-glycerol-3-phosphate ABC transporter ATP-binding protein UgpC [K05816; EC 7.6.2.10]
- F5544_29800: ABC transporter permease subunit [K05846]
- F5544_29805: ATP-binding cassette domain-containing protein [K05847; EC 7.6.2.9]
- F5544_37565: ATP-binding cassette domain-containing protein [K05847; EC 7.6.2.9]
- F5544_01050: ATP-binding cassette domain-containing protein [K09691; EC 7.5.2.14]
- F5544_36090: FtsX-like permease family protein [K09811]
- ftsE (F5544_36095): cell division transport system ATP-binding protein [K09812]
- F5544_40450: FtsX-like permease family protein [K09813]
- F5544_30195: ABC transporter permease subunit [K10006]
- F5544_30185: ATP-binding cassette domain-containing protein [K10008; EC 7.4.2.1]
- F5544_15965: ABC transporter permease subunit [K10009]
- F5544_16800: ABC transporter permease [K10440]
- F5544_24800: ATP-binding cassette domain-containing protein [K10441; EC 7.5.2.7]
- F5544_25620: ATP-binding cassette domain-containing protein [K10539; EC 7.5.2.12]
- F5544_08055: ATP-binding cassette domain-containing protein [K10545; EC 7.5.2.10]
- F5544_43575: ATP-binding cassette domain-containing protein [K10545; EC 7.5.2.10]
- F5544_21330: ABC transporter permease [K10553]
- F5544_01975: dipeptide ABC transporter ATP-binding protein [K10823, K15583]
- F5544_42325: ATP-binding cassette domain-containing protein [K10831; EC 7.6.2.7]
- F5544_38620: ATP-binding cassette domain-containing protein [K14698; EC 7.-.-.-]
- F5544_42335: ABC transporter permease subunit [K15552]
- F5544_19760: ATP-binding cassette domain-containing protein [K15555; EC 7.6.2.14]
- F5544_25990: ATP-binding cassette domain-containing protein [K15555; EC 7.6.2.14]
- F5544_01960: ABC transporter substrate-binding protein [K15580]
- F5544_13110: ABC transporter substrate-binding protein [K15580]
- F5544_17535: ABC transporter substrate-binding protein [K15580]
- F5544_17665: ABC transporter substrate-binding protein [K15580]
- F5544_20200: ABC transporter substrate-binding protein [K15580]
- F5544_24290: ABC transporter substrate-binding protein [K15580]
- F5544_01965: ABC transporter permease subunit [K15581]
- F5544_01970: ABC transporter permease subunit [K15582]
- cydD (F5544_03235): ATP-binding cassette, subfamily C, bacterial CydD [K16013]
- F5544_38605: energy-coupling factor transporter transmembrane protein EcfT [K16785]
- F5544_25515: N,N'-diacetylchitobiose transport system substrate-binding protein [K17329]
- F5544_25520: N,N'-diacetylchitobiose transport system permease protein [K17330]
- F5544_01255: ATP-binding cassette domain-containing protein [K18888]
- F5544_20800: iron chelate uptake ABC transporter family permease subunit [K23186]
- F5544_20790: ATP-binding cassette domain-containing protein [K23188; EC 7.2.2.17, 7.2.2.-]
- F5544_31185: ATP-binding cassette domain-containing protein [K23188; EC 7.2.2.17, 7.2.2.-]
- F5544_35675: ATP-binding cassette domain-containing protein [K23537]

The pathway described above: ABC transporters - Nocardia arthritidis
KEGG pathway nah02010
Class: Environmental Information Processing > Membrane transport
